7,8-dihydroneopterin triphosphate biosynthesis in Ancylostoma duodenale

Class: Cofactor biosynthesis. Proteins placed by automatic annotation (unreviewed entries).

Sub-pathway: 7,8-dihydroneopterin triphosphate from GTP
Step 1 of 1: GTP cyclohydrolase I (EC 3.5.4.16). Genes: ANCDUO_08806 (A0A0C2GPE9)
  GTP + H2O = 7,8-dihydroneopterin 3'-triphosphate + formate + H(+) [RHEA:17473]
